Organism: Vagococcus acidifermentans. Proteins placed by automatic annotation (unreviewed entries).

Member: thymidylate synthase (EC 2.1.1.45). Genes: thyA (CBF27_05180, A0A430AXZ3)
  dUMP + (6R)-5,10-methylene-5,6,7,8-tetrahydrofolate = 7,8-dihydrofolate + dTMP [RHEA:12104]

Pathway: dTTP biosynthesis (pyrimidine metabolism) in Vagococcus acidifermentans.
